MapMan bin: Protein modification > phosphorylation > CAMK protein kinase superfamily > protein kinase (CCaMK)
Species: Medicago truncatula
Database: MapMan bin assignment (PLAZA 5.0)
Identifier: 18.4.5.8
Parent bin: Protein modification > phosphorylation > CAMK protein kinase superfamily

Genes assigned to this bin (1):
- Medtr8g043970
